Pathway: Fructose and mannose metabolism - Paraburkholderia caledonica
KEGG pathway pcj00051
Organism: Paraburkholderia caledonica (Prokaryotes > Bacteria > Betaproteobacteria > Paraburkholderia)
Genes are placed on KEGG's reference pathway by orthology. The organism may not use every step.
Only part of this genome's gene assignments is listed here.
Class: Metabolism > Carbohydrate metabolism

## GDP-Man biosynthesis, Fru-6P => GDP-Man (module M01000, complete in this genome)
1) D-Fructose 6-phosphate <=> D-Mannose 6-phosphate. D-Mannose 6-phosphate <=> D-Fructose 6-phosphate (R00772, EC 5.3.1.8). Catalysed by mannose-1-phosphate guanylyltransferase / mannose-6-phosphate isomerase: CUJ87_07955.
2) D-Mannose 6-phosphate <=> D-Mannose 1-phosphate. Reaction R01818.
3) D-Mannose 1-phosphate => GDP-mannose. GTP + D-Mannose 1-phosphate <=> Diphosphate + GDP-mannose (R00885, EC 2.7.7.13). Catalysed by mannose-1-phosphate guanylyltransferase / mannose-6-phosphate isomerase: CUJ87_07955.

## Further reactions
GDP-mannose => GDP-4-dehydro-6-deoxy-D-mannose. GDP-mannose <=> GDP-4-dehydro-6-deoxy-D-mannose + H2O (R00888, EC 4.2.1.47). Catalysed by GDPmannose 4,6-dehydratase: gmd (CUJ87_02775), gmd (CUJ87_08010).
D-Fructose 1,6-bisphosphate => D-Fructose 6-phosphate. D-Fructose 1,6-bisphosphate + H2O <=> D-Fructose 6-phosphate + Orthophosphate (R00762, EC 3.1.3.11). Catalysed by fructose-1,6-bisphosphatase I / sedoheptulose-1,7-bisphosphatase: CUJ87_23485; fructose-1,6-bisphosphatase I: CUJ87_13195.
D-Fructose 1,6-bisphosphate <=> D-Glyceraldehyde 3-phosphate. D-Fructose 1,6-bisphosphate <=> Glycerone phosphate + D-Glyceraldehyde 3-phosphate (R01068, EC 4.1.2.13). Catalysed by fructose-bisphosphate aldolase, class I: CUJ87_20680, CUJ87_21655; fructose-bisphosphate aldolase, class II: CUJ87_14165, CUJ87_23470.
D-Glyceraldehyde 3-phosphate <=> Glycerone phosphate (R01015, EC 5.3.1.1). Catalysed by triosephosphate isomerase (TIM): CUJ87_11380.
D-Fructose 1-phosphate <=> Glycerone phosphate + D-Glyceraldehyde (R02568, EC 4.1.2.13). Catalysed by fructose-bisphosphate aldolase, class I: CUJ87_20680, CUJ87_21655; fructose-bisphosphate aldolase, class II: CUJ87_14165, CUJ87_23470.
D-Mannose => D-Mannose 6-phosphate. Protein N(pi)-phospho-L-histidine + D-Mannose <=> Protein histidine + D-Mannose 6-phosphate (R02630, EC 2.7.1.191). Catalysed by mannose PTS system EIIA component: CUJ87_01355.
L-Rhamnofuranose => L-Rhamnono-1,4-lactone. L-Rhamnofuranose + NAD+ <=> L-Rhamnono-1,4-lactone + NADH + H+ (R03942, EC 1.1.1.173). Catalysed by L-rhamnose 1-dehydrogenase: CUJ87_23065.
alpha-D-Glucose <=> D-Fructose (R00878, EC 5.3.1.5). Catalysed by xylose isomerase: xylA (CUJ87_29530).
L-Rhamnose => L-Rhamnono-1,4-lactone. L-Rhamnose + NADP+ <=> L-Rhamnono-1,4-lactone + NADPH + H+ (R10788, EC 1.1.1.377, 1.1.1.378). Catalysed by L-rhamnose 1-dehydrogenase: CUJ87_23065.
L-Rhamnose => L-Rhamnono-1,4-lactone. L-Rhamnose + NAD+ <=> L-Rhamnono-1,4-lactone + NADH + H+ (R10995, EC 1.1.1.378). Catalysed by L-rhamnose 1-dehydrogenase: CUJ87_23065.

## Modules complete in this genome
GDP-Man biosynthesis, Fru-6P => GDP-Man (M01000)
GDP-6-deoxy-Tal biosynthesis, GDP-Man => GDP-6-deoxy-Tal (M01019)
